MapMan bin: Cell wall organisation > lignin > monolignol biosynthesis > ferulate 5-hydroxylase (F5H)
Species: Glycine max
Database: MapMan bin assignment (PLAZA 5.0)
Identifier: 21.6.1.6
Parent bin: Cell wall organisation > lignin > monolignol biosynthesis

Genes assigned to this bin (3):
- LOC100793538 (cytochrome P450 84A1-like)
- LOC100807448 (cytochrome P450 84A1)
- LOC100783430 (cytochrome P450 84A1-like)
